# Thiamine metabolism - Fibrella aestuarina
KEGG pathway fae00730
Organism: Fibrella aestuarina (Prokaryotes > Bacteria > Bacteroidota > Fibrella)
Projected from a reference pathway through KEGG orthologs, so not all of it need apply to this organism.
Class: Metabolism > Metabolism of cofactors and vitamins

Reactions
* Thiamin monophosphate => Thiamin diphosphate. ATP + Thiamin monophosphate <=> ADP + Thiamin diphosphate (R00617, EC 2.7.4.16). Catalysed by thiamine-monophosphate kinase: FAES_0621.
* Thiamin monophosphate => Thiamine. Thiamin monophosphate + H2O <=> Thiamine + Orthophosphate (R02135, EC 3.1.3.1, 3.1.3.100). Catalysed by alkaline phosphatase: FAES_3713; ribosome biogenesis GTPase / thiamine phosphate phosphatase: FAES_4189.
* Thiamine => Thiamin diphosphate. ATP + Thiamine <=> AMP + Thiamin diphosphate (R00619, EC 2.7.6.2). Catalysed by thiamine pyrophosphokinase: FAES_3827.
* Thiamin diphosphate => Thiamin monophosphate. Thiamin diphosphate + H2O <=> Thiamin monophosphate + Orthophosphate (R00615, EC 3.6.1.-). Catalysed by ribosome biogenesis GTPase / thiamine phosphate phosphatase: FAES_4189.
* Thiamin diphosphate => Thiamin triphosphate. Thiamin diphosphate + ADP <=> Thiamin triphosphate + AMP (R11319, EC 2.7.4.3). Catalysed by adenylate kinase: FAES_0781.
* D-Glyceraldehyde 3-phosphate + Pyruvate => 1-Deoxy-D-xylulose 5-phosphate. Pyruvate + D-Glyceraldehyde 3-phosphate <=> 1-Deoxy-D-xylulose 5-phosphate + CO2 (R05636, EC 2.2.1.7). Catalysed by 1-deoxy-D-xylulose-5-phosphate synthase: FAES_5218.
* [Enzyme]-cysteine + L-Cysteine => [Enzyme]-S-sulfanylcysteine. [Enzyme]-cysteine + L-Cysteine <=> [Enzyme]-S-sulfanylcysteine + L-Alanine (R07460, EC 2.8.1.7). Catalysed by cysteine desulfurase: FAES_1507, FAES_3800.
